MapMan bin: Lipid metabolism > lipid degradation > phospholipase activities > phospholipase A1 activities
Species: Oropetium thomaeum
Database: MapMan bin assignment (PLAZA 5.0)
Identifier: 5.7.2.1
Parent bin: Lipid metabolism > lipid degradation > phospholipase activities
Child terms with annotated genes: Lipid metabolism > lipid degradation > phospholipase activities > phospholipase A1 activities > phospholipase A1 (PC-PLA1) (12); Lipid metabolism > lipid degradation > phospholipase activities > phospholipase A1 activities > phospholipase A1 (PA-PLA1) (2); Lipid metabolism > lipid degradation > phospholipase activities > phospholipase A1 activities > phosphatidylglycerol lipase (PLIP1) (2)

Lipid metabolism > lipid degradation > phospholipase activities > phospholipase A1 activities > phospholipase A1 (PC-PLA1) (12):
Ot_Chr1_g21269, Ot_Chr2_g10976, Ot_Chr3_g09992, Ot_Chr3_g11769, Ot_Chr3_g11771, Ot_Chr3_g13098, Ot_Chr3_g25762, Ot_Chr5_g03819, Ot_Chr5_g03820, Ot_Chr5_g05202, Ot_Chr5_g15321, Ot_Chr9_g23353

Lipid metabolism > lipid degradation > phospholipase activities > phospholipase A1 activities > phospholipase A1 (PA-PLA1) (2):
Ot_Chr1_g09440, Ot_Chr9_g13705

Lipid metabolism > lipid degradation > phospholipase activities > phospholipase A1 activities > phosphatidylglycerol lipase (PLIP1) (2):
Ot_Chr3_g09742, Ot_Chr3_g19496
